# Carbon fixation pathways in prokaryotes - Paraburkholderia megapolitana
KEGG pathway pmeg00720
Organism: Paraburkholderia megapolitana (Prokaryotes > Bacteria > Betaproteobacteria > Paraburkholderia)
Derived from the reference map by orthology, which does not show that the pathway is active here.
Class: Metabolism > Energy metabolism

Carbon fixation is an important pathway for autotrophs living in various environments. Plants and cyanobacteria fix CO2 as organic compounds using solar energy mainly by the reductive pentose phosphate cycle (also called Calvin cycle, Calvin-Benson cycle, or Calvin-Benson-Bassham cycle). There are, at least, five additional carbon fixation pathways known to exist in autotrophic bacteria and archaea, which differ in reducing compounds, energy source, and oxygen sensitivity of enzymes. (i) The reductive citric acid cycle (Arnon-Buchanan cycle) is found in microaerophiles and anaerobes, such as green sulfur bacteria. In one complete turn of this cycle, four molecules of CO2 are fixed by the enzymes that are sensitive to oxygen, resulting in the production of one molecule of oxaloacetate, which is itself an intermediate of the cycle. (ii) The reductive acetyl-CoA pathway (Wood-Ljungdahl pathway) is found in strictly anaerobic bacteria and archaea (Proteobacteria, Planctomycetes, Spirochaetes, and Euryarchaeota), some of which are methane-forming. A bifunctional enzyme, carbon monoxide dehydrogenase/acetyl-CoA synthase, catalyzes the reactions from CO2 to CO and from CO2 to a methyl group, and then to generate acetyl-CoA. (iii) The 3-hydroxypropionate bicycle is found in some green non-sulphur bacteria of the family Chloroflexaceae. In one complete turn of this bicycle, three molecules of bicarbonate are converted into one molecule of pyruvate. In addition, this bicycle provides the secondary benefit of useful intermediates for biosynthesis: acetyl-CoA, glyoxylate, and succinyl-CoA. (iv) The hydroxypropionate-hydroxybutyrate cycle is found in aerobic Crenarchaeota, Acidianus, Metallosphaera, and Sulfolobales. Some of the intermediates and the carboxylation reactions are the same as in the 3-hydroxypropionate bicycle. One complete turn of this cycle generates two molecules of acetyl-CoA, one of which is reutilized in the the cycle and the other is removed for cell material biosynthesis. (v) The dicarboxylate-hydroxybutyrate cycle was named after its intermediates: succinate (a kind of dicarboxylate) and hydroxybutyrate. This cycle has been found only in Ignicoccus hospitals, a strictly anaerobic hyperthermophilic archaea. Recent genome study suggests that this cycle may exist in Desulfurococcales (to which Ignicoccus belongs) and Thermoproteales (a taxon close to the origin of archaea). The first half of the cycle, from acetyl-CoA to succinate-CoA, corresponds to the reductive citric acid cycle and the latter half of the cycle, from succinate-CoA to two molecules of acetyl-CoA, corresponds to the hydroxypropionate-hydroxybutyrate cycle.

Reductive citrate cycle (Arnon-Buchanan cycle) (module M00173, partly present)
Step 1: Acetyl-CoA => Pyruvate. Reaction R01196 or R10866. No gene is listed for this step.
Step 2: Pyruvate => Phosphoenolpyruvate. ATP + Pyruvate + H2O <=> AMP + Phosphoenolpyruvate + Orthophosphate (R00199, EC 2.7.9.2). Catalysed by pyruvate, water dikinase: ppsA (FNZ07_24640).
Step 3: Phosphoenolpyruvate => Oxaloacetate. Orthophosphate + Oxaloacetate <=> H2O + Phosphoenolpyruvate + CO2 (R00345, EC 4.1.1.31). Catalysed by phosphoenolpyruvate carboxylase: FNZ07_18850.
Step 4: Oxaloacetate => (S)-Malate. (S)-Malate + NAD+ <=> Oxaloacetate + NADH + H+ (R00342, EC 1.1.1.37). Catalysed by malate dehydrogenase: FNZ07_06030.
Step 5: (S)-Malate <=> Fumarate. (S)-Malate <=> Fumarate + H2O (R01082, EC 4.2.1.2). Catalysed by fumarate hydratase, class I: FNZ07_20140; fumarate hydratase, class II: fumC (FNZ07_27715).
Step 6: Fumarate <=> Succinate. Quinone + Succinate <=> Hydroquinone + Fumarate (R02164, EC 1.3.5.1). Catalysed by succinate dehydrogenase flavoprotein subunit: FNZ07_06050; succinate dehydrogenase iron-sulfur subunit: FNZ07_06055; succinate dehydrogenase cytochrome b subunit: sdhC (FNZ07_06040); succinate dehydrogenase membrane anchor subunit: sdhD (FNZ07_06045).
Step 7: Succinate => Succinyl-CoA. ATP + Succinate + CoA <=> ADP + Orthophosphate + Succinyl-CoA (R00405, EC 6.2.1.5). Catalysed by succinyl-CoA synthetase alpha subunit: sucD (FNZ07_30050); succinyl-CoA synthetase beta subunit: sucC (FNZ07_30055).
Step 8: Succinyl-CoA => 2-Oxoglutarate. Reaction R01197. No gene is listed for this step.
Step 9: 2-Oxoglutarate => Isocitrate. Isocitrate + NADP+ <=> 2-Oxoglutarate + CO2 + NADPH + H+ (R00267, EC 1.1.1.42). Catalysed by isocitrate dehydrogenase: FNZ07_29420.
Step 10: Isocitrate => cis-Aconitate. Isocitrate <=> cis-Aconitate + H2O (R01900, EC 4.2.1.3). Catalysed by aconitate hydratase: acnA (FNZ07_03160), acnA (FNZ07_06005).
Step 11: cis-Aconitate => Citrate. Citrate <=> cis-Aconitate + H2O (R01325, EC 4.2.1.3). Catalysed by aconitate hydratase: acnA.
Step 12: Citrate => (3S)-Citryl-CoA. Reaction R01322. No gene is listed for this step.
Step 13: (3S)-Citryl-CoA => Oxaloacetate + Acetyl-CoA. Reaction R00354. No gene is listed for this step.

Further reactions
Acetyl-CoA => Malonyl-CoA. ATP + Acetyl-CoA + HCO3- <=> ADP + Orthophosphate + Malonyl-CoA (R00742, EC 6.4.1.2). Catalysed by acetyl-CoA carboxylase, biotin carboxylase subunit: FNZ07_17100, accC (FNZ07_30660); acetyl-CoA carboxylase carboxyl transferase subunit alpha: FNZ07_25000; acetyl-CoA carboxylase carboxyl transferase subunit beta: FNZ07_06140; acetyl-CoA carboxylase biotin carboxyl carrier protein: FNZ07_17105, FNZ07_30655.
3-Methylfumaryl-CoA => (3S)-Citramalyl-CoA. 3-Methylfumaryl-CoA + H2O <=> (3S)-Citramalyl-CoA (R09282, EC 4.2.1.153). Catalysed by 3-methylfumaryl-CoA hydratase: FNZ07_05305.
Acetoacetyl-CoA => Acetyl-CoA. 2 Acetyl-CoA <=> CoA + Acetoacetyl-CoA (R00238, EC 2.3.1.9). Catalysed by acetyl-CoA C-acetyltransferase: FNZ07_14915, FNZ07_21550, FNZ07_22330, FNZ07_22360.
10-Formyltetrahydrofolate => 5,10-Methenyltetrahydrofolate. 5,10-Methenyltetrahydrofolate + H2O <=> 10-Formyltetrahydrofolate + H+ (R01655, EC 3.5.4.9). Catalysed by methylenetetrahydrofolate dehydrogenase (NADP+) / methenyltetrahydrofolate cyclohydrolase: FNZ07_20225, folD (FNZ07_25450).
5,10-Methenyltetrahydrofolate => 5,10-Methylenetetrahydrofolate. 5,10-Methylenetetrahydrofolate + NADP+ <=> 5,10-Methenyltetrahydrofolate + NADPH (R01220, EC 1.5.1.5). Catalysed by methylenetetrahydrofolate dehydrogenase (NADP+) / methenyltetrahydrofolate cyclohydrolase: FNZ07_20225, folD.
5,10-Methylenetetrahydrofolate => 5-Methyltetrahydrofolate. 5-Methyltetrahydrofolate + NAD+ <=> 5,10-Methylenetetrahydrofolate + NADH + H+ (R07168, EC 1.5.1.54). Catalysed by methylenetetrahydrofolate reductase (NADH): metF (FNZ07_32380).
Acetyl phosphate <=> Acetate. ATP + Acetate <=> ADP + Acetyl phosphate (R00315, EC 2.7.2.1). Catalysed by acetate kinase: FNZ07_07945.
Acetate => Acetyl-CoA. ATP + Acetate + CoA <=> AMP + Diphosphate + Acetyl-CoA (R00235, EC 6.2.1.1). Catalysed by acetyl-CoA synthetase: FNZ07_00830, acs (FNZ07_20150).
